Organism: Streptomyces indicus. Proteins placed by automatic annotation (unreviewed entries).

Other members. Genes: pup (SAMN05421806_103320, A0A1G8XNS7), prcA (SAMN05421806_103318, A0A1G8XNX4), prcB (SAMN05421806_103319, A0A1G8XNY3), pafA (SAMN05421806_103315, A0A1G8XQR2)

Pathway: proteasomal Pup-dependent pathway (protein degradation) in Streptomyces indicus.
